DNA replication in Wolbachia pipientis

Class: Genetic information processing. Proteins placed by automatic annotation (unreviewed entries).

Member: ribonucleoside-diphosphate reductase (EC 1.17.4.1). Genes: BIY23_04010 (A0A1E7QIZ9), BIY23_01800 (A0A1E7QJV6)
  a 2'-deoxyribonucleoside 5'-diphosphate + [thioredoxin]-disulfide + H2O = a ribonucleoside 5'-diphosphate + [thioredoxin]-dithiol [RHEA:23252]
